A KEGG organism pathway
Organism: Immundisolibacter cernigliae (Prokaryotes > Bacteria > other Gammaproteobacteria > Immundisolibacter)
The steps and any description are KEGG's general ones. This genome's genes are matched to them by orthology.

Reaction sequence 1
(1) GTP => 2,5-Diamino-6-(5-phospho-D-ribosylamino)pyrimidin-4(3H)-one. GTP + 4 H2O <=> Formate + 2,5-Diamino-6-(5-phospho-D-ribosylamino)pyrimidin-4(3H)-one + 2 Orthophosphate (R00425, EC 3.5.4.25). Catalysed by 3,4-dihydroxy 2-butanone 4-phosphate synthase / GTP cyclohydrolase II: PG2T_09915.
(2) 2,5-Diamino-6-(5-phospho-D-ribosylamino)pyrimidin-4(3H)-one => 5-Amino-6-(5'-phosphoribosylamino)uracil. 2,5-Diamino-6-(5-phospho-D-ribosylamino)pyrimidin-4(3H)-one + H2O <=> 5-Amino-6-(5'-phosphoribosylamino)uracil + Ammonia (R03459, EC 3.5.4.26). Catalysed by diaminohydroxyphosphoribosylaminopyrimidine deaminase / 5-amino-6-(5-phosphoribosylamino)uracil reductase: PG2T_09905.
(3) 5-Amino-6-(5'-phosphoribosylamino)uracil => 5-Amino-6-(5'-phospho-D-ribitylamino)uracil. 5-Amino-6-(5'-phospho-D-ribitylamino)uracil + NADP+ <=> 5-Amino-6-(5'-phosphoribosylamino)uracil + NADPH + H+ (R03458, EC 1.1.1.193). Catalysed by diaminohydroxyphosphoribosylaminopyrimidine deaminase / 5-amino-6-(5-phosphoribosylamino)uracil reductase: PG2T_09905.
(4) 5-Amino-6-(5'-phospho-D-ribitylamino)uracil => 5-Amino-6-(1-D-ribitylamino)uracil. 5-Amino-6-(5'-phospho-D-ribitylamino)uracil + H2O <=> 5-Amino-6-(1-D-ribitylamino)uracil + Orthophosphate (R07280, EC 3.1.3.104). Catalysed by FMN hydrolase / 5-amino-6-(5-phospho-D-ribitylamino)uracil phosphatase: PG2T_07925.
(5) New starting compound: D-Ribulose 5-phosphate => L-3,4-Dihydroxybutan-2-one 4-phosphate. D-Ribulose 5-phosphate <=> L-3,4-Dihydroxybutan-2-one 4-phosphate + Formate (R07281, EC 4.1.99.12). Catalysed by 3,4-dihydroxy 2-butanone 4-phosphate synthase / GTP cyclohydrolase II: PG2T_09915.
(6) 5-Amino-6-(1-D-ribitylamino)uracil + L-3,4-Dihydroxybutan-2-one 4-phosphate => 6,7-Dimethyl-8-(D-ribityl)lumazine. 5-Amino-6-(1-D-ribitylamino)uracil + L-3,4-Dihydroxybutan-2-one 4-phosphate <=> 6,7-Dimethyl-8-(D-ribityl)lumazine + 2 H2O + Orthophosphate (R04457, EC 2.5.1.78). Catalysed by 6,7-dimethyl-8-ribityllumazine synthase: ribH (PG2T_09920).
(7) 6,7-Dimethyl-8-(D-ribityl)lumazine => Riboflavin. 2 6,7-Dimethyl-8-(D-ribityl)lumazine <=> Riboflavin + 5-Amino-6-(1-D-ribitylamino)uracil (R00066, EC 2.5.1.9). Catalysed by riboflavin synthase: PG2T_09910.
(8) Riboflavin => FMN. ATP + Riboflavin <=> ADP + FMN (R00549, EC 2.7.1.26). Catalysed by riboflavin kinase / FMN adenylyltransferase: PG2T_10920.
(9) FMN => FAD. ATP + FMN <=> Diphosphate + FAD (R00161, EC 2.7.7.2). Catalysed by riboflavin kinase / FMN adenylyltransferase: PG2T_10920.

Further reactions
- FMN => Riboflavin. FMN + H2O <=> Riboflavin + Orthophosphate (R00548, EC 3.1.3.102). Catalysed by FMN hydrolase / 5-amino-6-(5-phospho-D-ribitylamino)uracil phosphatase: PG2T_07925.
- Reduced FMN => Dimethylbenzimidazole. Reduced FMN + Oxygen <=> Dimethylbenzimidazole + D-Erythrose 4-phosphate + H2O (R09083, EC 1.13.11.79). Catalysed by 5,6-dimethylbenzimidazole synthase: PG2T_14240.
- Dimethylallyl diphosphate => Dimethylallyl phosphate. Dimethylallyl diphosphate + H2O <=> Dimethylallyl phosphate + Orthophosphate (R12896, EC 3.6.1.-). Catalysed by ADP-ribose diphosphatase: nudF (PG2T_02710).

The pathway described above: Riboflavin metabolism - Immundisolibacter cernigliae
KEGG pathway gbi00740
Class: Metabolism > Metabolism of cofactors and vitamins

Modules complete in this genome
- Riboflavin biosynthesis, plants and bacteria, GTP => riboflavin/FMN/FAD (M00125)
